Ommochrome biosynthesis in Sitophilus oryzae

Class: Pigment biosynthesis. Proteins placed by automatic annotation (unreviewed entries).

Member: tryptophan 2,3-dioxygenase (EC 1.13.11.11). Genes: LOC115878414 (A0A6J2XH77)
  L-tryptophan + O2 = N-formyl-L-kynurenine [RHEA:24536]
